A KEGG organism pathway
Organism: Orcinus orca (killer whale) (Eukaryotes > Animals > Mammals > Artiodactyla)
Genes are placed on KEGG's reference pathway by orthology. The organism may not use every step.

## Interactions and regulation (reference wiring, genes placed by orthology)
- AKT2/AKT1/AKT3 activates PDE3B.
- PDE3B inhibits 3',5'-Cyclic AMP.
- 3',5'-Cyclic AMP activates PRKACA/PRKACB.
- PRKACA/PRKACB activates CREB1 group (CREB1, ATF2, ATF4, CREB3, CREB3L2, CREB3L1, CREB3L4, CREB3L3, CREB5), ITPR1/ITPR2/ITPR3, PFKFB1 and the complex of PHKA2 group (PHKA2, PHKA1, PHKB, PHKG1, PHKG2) + CALM2 group (CALM2, CALML6, CALM3, CALM1, 101282017 [CALM], 101284096 [CALM], 105748632 [CALM], 125961823 [CALM], 125961824 [CALM], 125961825 [CALM], 125961826 [CALM], 125961827 [CALM], 125961828 [CALM]) by phosphorylation.
- PRKACA/PRKACB inhibits SIK2, GYS1/GYS2 and PKM by phosphorylation.
- PRKACA/PRKACB indirectly activates PPP4R3B group (PPP4R3B, PPP4R3A, PPP4C, 101273945 [SMEK], 101276126 [SMEK]) and PRKAA1 group (PRKAA1, PRKAA2, PRKAB2, PRKAB1, PRKAG1, PRKAG2, PRKAG3).
- CREB1 group changes state to CREB1 group.
- PPP4R3B group inhibits CRTC2 by dephosphorylation.
- CRTC2 changes state to CRTC2.
- SIK2 inhibits CRTC2 by phosphorylation.
- PRKAA1 group inhibits ACACA/ACACB by phosphorylation.
- The complex of PHKA2 group + CALM2 group activates PYGL/PYGM/PYGB by phosphorylation.
- The complex of CREB1 group + CRTC2 + CREBBP/EP300 induces expression of PPARGC1A, SIK1, G6PC3/G6PC2/G6PC1, PCK2/PCK1 and CPT1A/CPT1B/CPT1C.
- PPARGC1A changes state to PPARGC1A.
- SIK1 inhibits CRTC2 by phosphorylation.
- GCG activates GCGR.
- GCGR activates 101282939 [GNAS]/101286834 [GNAS] and 101279781 [GNAQ].
- 101279781 [GNAQ] activates PLCB1 group (PLCB1, PLCB4, PLCB3, PLCB2).
- PLCB1 group activates D-myo-Inositol 1,4,5-trisphosphate.
- D-myo-Inositol 1,4,5-trisphosphate activates ITPR1/ITPR2/ITPR3.
- 101282939 [GNAS]/101286834 [GNAS] activates ADCY2.
- ADCY2 activates 3',5'-Cyclic AMP.
- Calcium cation activates CAMK2D group (CAMK2D, CAMK2A, CAMK2G, CAMK2B) and PPP3CC group (PPP3CC, PPP3CA, PPP3CB, PPP3R1, PPP3R2).
- PPP3CC group activates CRTC2 by dephosphorylation.
- CAMK2D group indirectly activates FOXO1 by phosphorylation.
- FOXO1 changes state to FOXO1.
- The complex of PPARGC1A + PPARA induces expression of G6PC3/G6PC2/G6PC1, PCK2/PCK1 and CPT1A/CPT1B/CPT1C.
- The complex of PPARGC1A + FOXO1 induces expression of G6PC3/G6PC2/G6PC1, PCK2/PCK1 and CPT1A/CPT1B/CPT1C.
- Malonyl-CoA inhibits CPT1A/CPT1B/CPT1C.
- PRMT1 activates FOXO1.
- beta-D-Fructose 2,6-bisphosphate activates PFKM/PFKP/PFKL.
- beta-D-Fructose 2,6-bisphosphate inhibits FBP1/FBP2.

## Genes
- CAMK2D (101269181): calcium/calmodulin-dependent protein kinase type II subunit delta isoform X16 [K04515; EC 2.7.11.17]
- PYGL (101269285): glycogen phosphorylase, liver form isoform X2 [K00688; EC 2.4.1.1]
- PPP4C (101269372): serine/threonine-protein phosphatase 4 catalytic subunit isoform X1 [K15423; EC 3.1.3.16]
- CPT1B (101269413): carnitine O-palmitoyltransferase 1, muscle isoform isoform X2 [K19523; EC 2.3.1.21]
- PGAM1 (101269619): phosphoglycerate mutase 1 [K01834; EC 5.4.2.11]
- PRKAG1 (101269890): 5'-AMP-activated protein kinase subunit gamma-1 isoform X2 [K07200]
- PPARGC1A (101270017): peroxisome proliferator-activated receptor gamma coactivator 1-alpha isoform X2 [K07202]
- PHKA2 (101270022): phosphorylase b kinase regulatory subunit alpha, liver isoform isoform X7 [K07190]
- PHKG1 (101270202): phosphorylase b kinase gamma catalytic chain, skeletal muscle/heart isoform isoform X2 [K00871; EC 2.7.11.19]
- PDE3B (101270317): cGMP-inhibited 3',5'-cyclic phosphodiesterase 3B isoform X1 [K13296; EC 3.1.4.17]
- PLCB1 (101270548): 1-phosphatidylinositol 4,5-bisphosphate phosphodiesterase beta-1 isoform X1 [K05858; EC 3.1.4.11]
- PRKAB2 (101270605): 5'-AMP-activated protein kinase subunit beta-2 isoform X2 [K07199]
- PLCB4 (101270961): 1-phosphatidylinositol 4,5-bisphosphate phosphodiesterase beta-4 isoform X1 [K05858; EC 3.1.4.11]
- PPP3CC (101271019): serine/threonine-protein phosphatase 2B catalytic subunit gamma isoform isoform X7 [K04348; EC 3.1.3.16]
- CPT1C (101271337): carnitine O-palmitoyltransferase 1, brain isoform isoform X1 [K19524; EC 2.3.1.21]
- PRMT1 (101271584): protein arginine N-methyltransferase 1 isoform X1 [K11434; EC 2.1.1.319]
- PDHA1 (101271664): pyruvate dehydrogenase E1 component subunit alpha, somatic form, mitochondrial isoform X1 [K00161; EC 1.2.4.1]
- CAMK2A (101271879): calcium/calmodulin-dependent protein kinase type II subunit alpha isoform X1 [K04515; EC 2.7.11.17]
- CPT1A (101271948): carnitine O-palmitoyltransferase 1, liver isoform [K08765; EC 2.3.1.21]
- LDHA (101272057): L-lactate dehydrogenase A chain isoform X2 [K00016; EC 1.1.1.27]
- SLC2A1 (101272071): solute carrier family 2, facilitated glucose transporter member 1 isoform X2 [K07299]
- AKT2 (101272095): RAC-beta serine/threonine-protein kinase isoform X1 [K04456; EC 2.7.11.1]
- GCG (101272149): pro-glucagon isoform X1 [K05259]
- CREB3 (101272184): cyclic AMP-responsive element-binding protein 3 isoform X1 [K09048]
- PRKACA (101272376): cAMP-dependent protein kinase catalytic subunit alpha [K04345; EC 2.7.11.11]
- ACACB (101272632): acetyl-CoA carboxylase 2 isoform X1 [K01946; EC 6.4.1.2, 6.3.4.14, 2.1.3.15]
- 101272816: L-lactate dehydrogenase C chain [K00016; EC 1.1.1.27]
- PPP3R1 (101272877): calcineurin subunit B type 1 [K06268]
- CALM2 (101273078): calmodulin-2 [K02183]
- AKT1 (101273316): RAC-alpha serine/threonine-protein kinase isoform X2 [K04456; EC 2.7.11.1]
- LDHAL6B (101273820): L-lactate dehydrogenase A-like 6B [K00016; EC 1.1.1.27]
- PRKACB (101273911): cAMP-dependent protein kinase catalytic subunit beta isoform X1 [K04345; EC 2.7.11.11]
- 101273945: protein phosphatase 4 regulatory subunit 3 [K17491]
- GCGR (101274122): glucagon receptor isoform X8 [K04583]
- PPP4R3B (101274400): serine/threonine-protein phosphatase 4 regulatory subunit 3B isoform X1 [K17491]
- PLCB3 (101274558): 1-phosphatidylinositol 4,5-bisphosphate phosphodiesterase beta-3 isoform X1 [K05858; EC 3.1.4.11]
- PGAM2 (101274638): phosphoglycerate mutase 2 [K01834; EC 5.4.2.11]
- PCK2 (101275401): phosphoenolpyruvate carboxykinase [GTP], mitochondrial isoform X1 [K01596; EC 4.1.1.32]
- PHKA1 (101275570): phosphorylase b kinase regulatory subunit alpha, skeletal muscle isoform isoform X2 [K07190]
- PFKM (101275606): ATP-dependent 6-phosphofructokinase, muscle type isoform X3 [K00850; EC 2.7.1.11]
- 101276126: protein phosphatase 4 regulatory subunit 3 [K17491]
- PKM (101276272): pyruvate kinase PKM isoform X1 [K00873; EC 2.7.1.40]
- SIK2 (101276597): serine/threonine-protein kinase SIK2 isoform X2 [K16311; EC 2.7.11.1]
- ATF2 (101276923): cyclic AMP-dependent transcription factor ATF-2 isoform X2 [K04450]
- ACACA (101277103): acetyl-CoA carboxylase 1 isoform X4 [K11262; EC 6.4.1.2, 6.3.4.14, 2.1.3.15]
- PPP3CA (101278517): protein phosphatase 3 catalytic subunit alpha isoform X3 [K04348; EC 3.1.3.16]
- CALML6 (101278649): calmodulin-like protein 6 [K02183]
- SIRT1 (101279007): NAD-dependent protein deacetylase sirtuin-1 isoform X2 [K11411; EC 2.3.1.286]
- PYGM (101279103): glycogen phosphorylase, muscle form [K00688; EC 2.4.1.1]
- 101279781: guanine nucleotide-binding protein G(q) subunit alpha [K04634]
- CALM3 (101279979): calmodulin-3 [K02183]
- ITPR3 (101280894): inositol 1,4,5-trisphosphate receptor type 3 isoform X1 [K04960]
- ITPR2 (101281155): inositol 1,4,5-trisphosphate receptor type 2 isoform X1 [K04959]
- G6PC3 (101281224): glucose-6-phosphatase 3 isoform X1 [K01084; EC 3.1.3.9]
- PLCB2 (101281417): 1-phosphatidylinositol 4,5-bisphosphate phosphodiesterase beta-2 isoform X9 [K05858; EC 3.1.4.11]
- CAMK2G (101281498): calcium/calmodulin-dependent protein kinase type II subunit gamma isoform X8 [K04515; EC 2.7.11.17]
- PHKG2 (101281573): phosphorylase b kinase gamma catalytic chain, liver/testis isoform isoform X2 [K00871; EC 2.7.11.19]
- CREBBP (101281894): CREB-binding protein isoform X2 [K04498; EC 2.3.1.48]
- 101282017: calmodulin-alpha-like isoform X1 [K02183]
- 101282118: L-lactate dehydrogenase A chain-like isoform X1 [K00016; EC 1.1.1.27]
- ITPR1 (101282737): inositol 1,4,5-trisphosphate receptor type 1 isoform X2 [K04958]
- PFKP (101282752): ATP-dependent 6-phosphofructokinase, platelet type isoform X1 [K00850; EC 2.7.1.11]
- PFKFB1 (101282882): 6-phosphofructo-2-kinase/fructose-2, 6-bisphosphatase 1 isoform X2 [K19028; EC 2.7.1.105, 3.1.3.46]
- 101282939: guanine nucleotide-binding protein G(s) subunit alpha [K04632]
- G6PC2 (101283146): glucose-6-phosphatase 2 isoform X1 [K01084; EC 3.1.3.9]
- PPARA (101283267): peroxisome proliferator-activated receptor alpha [K07294]
- ATF4 (101283438): cyclic AMP-dependent transcription factor ATF-4 [K04374]
- CREB3L2 (101283835): cyclic AMP-responsive element-binding protein 3-like protein 2 [K09048]
- 101284096: calmodulin-1-like [K02183]
- PFKL (101284216): ATP-dependent 6-phosphofructokinase, liver type isoform X1 [K00850; EC 2.7.1.11]
- PCK1 (101284360): phosphoenolpyruvate carboxykinase, cytosolic [GTP] [K01596; EC 4.1.1.32]
- SIK1 (101284469): serine/threonine-protein kinase SIK1 isoform X1 [K19008; EC 2.7.11.1]
- GYS1 (101284496): glycogen [starch] synthase, muscle isoform X1 [K00693; EC 2.4.1.11]
- CREB3L1 (101284966): cyclic AMP-responsive element-binding protein 3-like protein 1 [K09048]
- FBP1 (101285491): fructose-1,6-bisphosphatase 1 [K03841; EC 3.1.3.11]
- FOXO1 (101285637): forkhead box protein O1 [K07201]
- FBP2 (101285747): fructose-1,6-bisphosphatase isozyme 2 [K03841; EC 3.1.3.11]
- CALM1 (101285814): calmodulin-1 [K02183]
- SLC2A2 (101285939): solute carrier family 2, facilitated glucose transporter member 2 isoform X1 [K07593]
- ADCY2 (101286207): adenylate cyclase type 2 [K08042; EC 4.6.1.1]
- CREB3L4 (101286338): cyclic AMP-responsive element-binding protein 3-like protein 4 isoform X3 [K09048]
- PRKAG2 (101286740): 5'-AMP-activated protein kinase subunit gamma-2 isoform X1 [K07200]
- 101286834: guanine nucleotide-binding protein G(s) subunit alpha [K04632]
- GCK (101286839): hexokinase-4 isoform X6 [K12407; EC 2.7.1.2]
- PPP3CB (101286888): serine/threonine-protein phosphatase 2B catalytic subunit beta isoform isoform X7 [K04348; EC 3.1.3.16]
- PYGB (101287131): glycogen phosphorylase, brain form [K00688; EC 2.4.1.1]
- LDHB (101287134): L-lactate dehydrogenase B chain [K00016; EC 1.1.1.27]
- CREB3L3 (101287411): cyclic AMP-responsive element-binding protein 3-like protein 3 isoform X2 [K09048]
- PRKAA1 (101287451): 5'-AMP-activated protein kinase catalytic subunit alpha-1 isoform X1 [K07198; EC 2.7.11.31]
- CAMK2B (101287513): calcium/calmodulin-dependent protein kinase type II subunit beta isoform X5 [K04515; EC 2.7.11.17]
- GYS2 (101287552): glycogen [starch] synthase, liver [K00693; EC 2.4.1.11]
- CRTC2 (101287600): CREB-regulated transcription coactivator 2 isoform X1 [K16333]
- PPP4R3A (101287682): serine/threonine-protein phosphatase 4 regulatory subunit 3A isoform X1 [K17491]
- CREB1 (101287685): cyclic AMP-responsive element-binding protein 1 isoform X2 [K05870]
- EP300 (101287751): histone acetyltransferase p300 [K04498; EC 2.3.1.48]
- PDHB (101287798): pyruvate dehydrogenase E1 component subunit beta, mitochondrial isoform X1 [K00162; EC 1.2.4.1]
- AKT3 (101288103): RAC-gamma serine/threonine-protein kinase isoform X2 [K04456; EC 2.7.11.1]
- PRKAG3 (101288264): 5'-AMP-activated protein kinase subunit gamma-3 [K07200]
- G6PC1 (101288353): glucose-6-phosphatase catalytic subunit 1 [K01084; EC 3.1.3.9]
- PDHA2 (101288495): LOW QUALITY PROTEIN: pyruvate dehydrogenase E1 component subunit alpha, testis-specific form, mitochondrial [K00161; EC 1.2.4.1]
- PHKB (101288789): phosphorylase b kinase regulatory subunit beta isoform X2 [K07190]
- CREB5 (101289047): cyclic AMP-responsive element-binding protein 5 isoform X4 [K09047]
- PRKAB1 (101289338): 5'-AMP-activated protein kinase subunit beta-1 [K07199]
- PRKAA2 (101290391): 5'-AMP-activated protein kinase catalytic subunit alpha-2 isoform X1 [K07198; EC 2.7.11.31]
- PPP3R2 (105748080): LOW QUALITY PROTEIN: calcineurin subunit B type 2 [K06268]
- 105748632: LOW QUALITY PROTEIN: myosin light chain 1, skeletal muscle isoform-like [K02183]
- 125961823: calmodulin-1-like [K02183]
- 125961824: calmodulin-1-like [K02183]
- 125961825: calmodulin-1-like [K02183]
- 125961826: calmodulin-1-like [K02183]
- 125961827: calmodulin-1-like [K02183]
- 125961828: calmodulin-1-like [K02183]

## Compounds on the reference map, across all species
Pyruvate; Acetyl-CoA; 2-Oxoglutarate; D-Glucose; Oxaloacetate; Acyl-CoA; Succinate; Phosphoenolpyruvate; Calcium cation; Malonyl-CoA; D-Fructose 6-phosphate; D-Glucose 1-phosphate; Fumarate; (S)-Malate; Citrate; Glycogen; (S)-Lactate; 3-Phospho-D-glycerate; Isocitrate; D-Fructose 1,6-bisphosphate; 3',5'-Cyclic AMP; 2-Phospho-D-glycerate; beta-D-Fructose 2,6-bisphosphate; alpha-D-Glucose 6-phosphate; beta-D-Glucose 6-phosphate; D-myo-Inositol 1,4,5-trisphosphate

This pathway is Glucagon signaling pathway - Orcinus orca (killer whale).
KEGG pathway oor04922
Class: Organismal Systems > Endocrine system

Glucagon is conventionally regarded as a counterregulatory hormone for insulin and plays a critical anti-hypoglycemic role by maintaining glucose homeostasis in both animals and humans. To increase blood glucose, glucagon promotes hepatic glucose output by increasing glycogenolysis and gluconeogenesis and by decreasing glycogenesis and glycolysis in a concerted fashion via multiple mechanisms. Glucagon also stimulates hepatic mitochondrial beta-oxidation to supply energy for glucose production. Glucagon performs its main effect via activation of adenylate cyclase. The adenylate-cyclase-derived cAMP activates protein kinase A (PKA), which then phosphorylates downstream targets, such as cAMP response element binding protein (CREB) and the bifunctional enzyme 6-phosphofructo-2-kinase/ fructose-2,6-bisphosphatase (one of the isoforms being PFK/FBPase 1, encoded by PFKFB1).

## Related pathways
- Glycolysis / Gluconeogenesis; Citrate cycle (TCA cycle); Fatty acid biosynthesis; Oxidative phosphorylation; Calcium signaling pathway; cAMP signaling pathway; FoxO signaling pathway; Insulin signaling pathway
